S-adenosyl-L-methionine biosynthesis in Candidatus Methylomirabilis limnetica

Class: Amino-acid biosynthesis. Proteins placed by automatic annotation (unreviewed entries).

Sub-pathway: S-adenosyl-L-methionine from L-methionine
Step 1 of 1: methionine adenosyltransferase (EC 2.5.1.6). Genes: metK (CLG94_08775, A0A2T4TXJ3)
  L-methionine + ATP + H2O = S-adenosyl-L-methionine + phosphate + diphosphate [RHEA:21080]
